A KEGG organism pathway
Organism: Bacillus sonorensis (Prokaryotes > Bacteria > Bacilli > Bacillus)
Derived from the reference map by orthology, which does not show that the pathway is active here.

## Reaction sequence 1
(1) Acetyl-CoA <=> Acetyl phosphate. Acetyl-CoA + Orthophosphate <=> CoA + Acetyl phosphate (R00230, EC 2.3.1.8). Catalysed by phosphate acetyltransferase: S101395_00388.
(2) Acetyl phosphate <=> Acetate. ATP + Acetate <=> ADP + Acetyl phosphate (R00315, EC 2.7.2.1). Catalysed by acetate kinase: ackA (S101395_01413).

## Reaction sequence 2 (genes listed for only part of it)
(1) Acetyl-CoA => Pyruvate. Reaction R01196 or R10866. No gene is listed for this step.
(2) Pyruvate => Phosphoenolpyruvate. Reaction R00199 or R00206. No gene is listed for this step.
(3) Phosphoenolpyruvate => Oxaloacetate. Reaction R00345. No gene is listed for this step.
* Alternative to steps 2-3: Pyruvate => Oxaloacetate. ATP + Pyruvate + HCO3- <=> ADP + Orthophosphate + Oxaloacetate (R00344, EC 6.4.1.1). Catalysed by pyruvate carboxylase: S101395_03253.
(4) Oxaloacetate => (S)-Malate. (S)-Malate + NAD+ <=> Oxaloacetate + NADH + H+ (R00342, EC 1.1.1.37). Catalysed by malate dehydrogenase: S101395_01438.
(5) (S)-Malate <=> Fumarate. (S)-Malate <=> Fumarate + H2O (R01082, EC 4.2.1.2). Catalysed by fumarate hydratase, class II: fumC (S101395_04219).
(6) Fumarate <=> Succinate. Quinone + Succinate <=> Hydroquinone + Fumarate (R02164, EC 1.3.5.1). Catalysed by succinate dehydrogenase flavoprotein subunit: S101395_01506; succinate dehydrogenase iron-sulfur subunit: sdhB (S101395_01348), S101395_01507; succinate dehydrogenase cytochrome b subunit: hdrB (S101395_01349), S101395_01505.
(7) Succinate => Succinyl-CoA. ATP + Succinate + CoA <=> ADP + Orthophosphate + Succinyl-CoA (R00405, EC 6.2.1.5). Catalysed by succinyl-CoA synthetase alpha subunit: mtkB (S101395_03123); succinyl-CoA synthetase beta subunit: sucC (S101395_03124).
(8) Succinyl-CoA => 2-Oxoglutarate. Reaction R01197. No gene is listed for this step.
(9) 2-Oxoglutarate => Isocitrate. Isocitrate + NADP+ <=> 2-Oxoglutarate + CO2 + NADPH + H+ (R00267, EC 1.1.1.42). Catalysed by isocitrate dehydrogenase: idh1 (S101395_01437).
(10) Isocitrate => cis-Aconitate. Isocitrate <=> cis-Aconitate + H2O (R01900, EC 4.2.1.3). Catalysed by aconitate hydratase A / 2-methylisocitrate dehydratase: acnA (S101395_02606).
(11) cis-Aconitate => Citrate. Citrate <=> cis-Aconitate + H2O (R01325, EC 4.2.1.3). Catalysed by aconitate hydratase A / 2-methylisocitrate dehydratase: acnA.
(12) Citrate => (3S)-Citryl-CoA. Reaction R01322. No gene is listed for this step.
(13) (3S)-Citryl-CoA => Oxaloacetate + Acetyl-CoA. Reaction R00354. No gene is listed for this step.

## Further reactions
* Acetyl-CoA => Malonyl-CoA. ATP + Acetyl-CoA + HCO3- <=> ADP + Orthophosphate + Malonyl-CoA (R00742, EC 6.4.1.2). Catalysed by acetyl-CoA carboxylase, biotin carboxylase subunit: accC (S101395_01992), S101395_02492; acetyl-CoA carboxylase carboxyl transferase subunit alpha: accA (S101395_01430); acetyl-CoA carboxylase carboxyl transferase subunit beta: accD (S101395_01429); acetyl-CoA carboxylase biotin carboxyl carrier protein: S101395_01991, S101395_02493.
* Acetoacetyl-CoA => Acetyl-CoA. 2 Acetyl-CoA <=> CoA + Acetoacetyl-CoA (R00238, EC 2.3.1.9). Catalysed by acetyl-CoA C-acetyltransferase: atoB (S101395_00421).
* Formate + Tetrahydrofolate => 10-Formyltetrahydrofolate. Tetrahydrofolate + Formate + ATP <=> ADP + Orthophosphate + 10-Formyltetrahydrofolate (R00943, EC 6.3.4.3). Catalysed by formate--tetrahydrofolate ligase: S101395_02278.
* 10-Formyltetrahydrofolate => 5,10-Methenyltetrahydrofolate. 5,10-Methenyltetrahydrofolate + H2O <=> 10-Formyltetrahydrofolate + H+ (R01655, EC 3.5.4.9). Catalysed by methylenetetrahydrofolate dehydrogenase (NADP+) / methenyltetrahydrofolate cyclohydrolase: folD (S101395_01995).
* 5,10-Methenyltetrahydrofolate => 5,10-Methylenetetrahydrofolate. 5,10-Methylenetetrahydrofolate + NADP+ <=> 5,10-Methenyltetrahydrofolate + NADPH (R01220, EC 1.5.1.5). Catalysed by methylenetetrahydrofolate dehydrogenase (NADP+) / methenyltetrahydrofolate cyclohydrolase: folD.
* Acetate => Acetyl-CoA. ATP + Acetate + CoA <=> AMP + Diphosphate + Acetyl-CoA (R00235, EC 6.2.1.1). Catalysed by acetyl-CoA synthetase: acsS (S101395_01391), S101395_01404, S101395_02497.

The pathway described above: Carbon fixation pathways in prokaryotes - Bacillus sonorensis
KEGG pathway bson00720
Class: Metabolism > Energy metabolism

Carbon fixation is an important pathway for autotrophs living in various environments. Plants and cyanobacteria fix CO2 as organic compounds using solar energy mainly by the reductive pentose phosphate cycle (also called Calvin cycle, Calvin-Benson cycle, or Calvin-Benson-Bassham cycle). There are, at least, five additional carbon fixation pathways known to exist in autotrophic bacteria and archaea, which differ in reducing compounds, energy source, and oxygen sensitivity of enzymes. (i) The reductive citric acid cycle (Arnon-Buchanan cycle) is found in microaerophiles and anaerobes, such as green sulfur bacteria. In one complete turn of this cycle, four molecules of CO2 are fixed by the enzymes that are sensitive to oxygen, resulting in the production of one molecule of oxaloacetate, which is itself an intermediate of the cycle. (ii) The reductive acetyl-CoA pathway (Wood-Ljungdahl pathway) is found in strictly anaerobic bacteria and archaea (Proteobacteria, Planctomycetes, Spirochaetes, and Euryarchaeota), some of which are methane-forming. A bifunctional enzyme, carbon monoxide dehydrogenase/acetyl-CoA synthase, catalyzes the reactions from CO2 to CO and from CO2 to a methyl group, and then to generate acetyl-CoA. (iii) The 3-hydroxypropionate bicycle is found in some green non-sulphur bacteria of the family Chloroflexaceae. In one complete turn of this bicycle, three molecules of bicarbonate are converted into one molecule of pyruvate. In addition, this bicycle provides the secondary benefit of useful intermediates for biosynthesis: acetyl-CoA, glyoxylate, and succinyl-CoA. (iv) The hydroxypropionate-hydroxybutyrate cycle is found in aerobic Crenarchaeota, Acidianus, Metallosphaera, and Sulfolobales. Some of the intermediates and the carboxylation reactions are the same as in the 3-hydroxypropionate bicycle. One complete turn of this cycle generates two molecules of acetyl-CoA, one of which is reutilized in the the cycle and the other is removed for cell material biosynthesis. (v) The dicarboxylate-hydroxybutyrate cycle was named after its intermediates: succinate (a kind of dicarboxylate) and hydroxybutyrate. This cycle has been found only in Ignicoccus hospitals, a strictly anaerobic hyperthermophilic archaea. Recent genome study suggests that this cycle may exist in Desulfurococcales (to which Ignicoccus belongs) and Thermoproteales (a taxon close to the origin of archaea). The first half of the cycle, from acetyl-CoA to succinate-CoA, corresponds to the reductive citric acid cycle and the latter half of the cycle, from succinate-CoA to two molecules of acetyl-CoA, corresponds to the hydroxypropionate-hydroxybutyrate cycle.

## Modules complete in this genome
* Phosphate acetyltransferase-acetate kinase pathway, acetyl-CoA => acetate (M00579)
